UMP biosynthesis via salvage pathway in Pseudomonas frederiksbergensis

Class: Pyrimidine metabolism. Proteins placed by automatic annotation (unreviewed entries).

Sub-pathway: UMP from uracil
Step 1 of 1: uracil phosphoribosyltransferase (EC 2.4.2.9). Genes: upp (BLL42_18045, A0A1J0EP03), upp (BK666_08275, A0A423K991)
  UMP + diphosphate = 5-phospho-alpha-D-ribose 1-diphosphate + uracil [RHEA:13017]
